A KEGG organism pathway
Organism: Ignicoccus hospitalis (Prokaryotes > Archaea > Thermoproteota > Ignicoccus)
Derived from the reference map by orthology, which does not show that the pathway is active here.

[Reaction sequence 1 (genes listed for only part of it)]
1) alpha-D-Glucose => alpha-D-Glucose 6-phosphate. ATP + alpha-D-Glucose <=> ADP + alpha-D-Glucose 6-phosphate (R01786, EC 2.7.1.2). Catalysed by glucokinase: Igni_1361.
2) alpha-D-Glucose 6-phosphate <=> D-Fructose 6-phosphate (R13199, EC 5.3.1.9). Catalysed by glucose-6-phosphate isomerase, archaeal: Igni_0415.
3) D-Fructose 6-phosphate => D-Fructose 1,6-bisphosphate. Reaction R00756 or R05805. No gene is listed for this step.
4) D-Fructose 1,6-bisphosphate <=> Glycerone phosphate + D-Glyceraldehyde 3-phosphate (R01068, EC 4.1.2.13). Catalysed by fructose 1,6-bisphosphate aldolase/phosphatase: Igni_0363.
5) Glycerone phosphate <=> D-Glyceraldehyde 3-phosphate. D-Glyceraldehyde 3-phosphate <=> Glycerone phosphate (R01015, EC 5.3.1.1). Catalysed by triosephosphate isomerase (TIM): Igni_0696.
6) D-Glyceraldehyde 3-phosphate <=> 3-Phospho-D-glyceroyl phosphate. D-Glyceraldehyde 3-phosphate + Orthophosphate + NAD+ <=> 3-Phospho-D-glyceroyl phosphate + NADH + H+ (R01061, EC 1.2.1.59). Catalysed by glyceraldehyde-3-phosphate dehydrogenase (NAD(P)+) (phosphorylating): Igni_1001. Alternatively: D-Glyceraldehyde 3-phosphate + Orthophosphate + NADP+ <=> 3-Phospho-D-glyceroyl phosphate + NADPH + H+ (R01063, EC 1.2.1.59). Catalysed by glyceraldehyde-3-phosphate dehydrogenase (NAD(P)+) (phosphorylating): Igni_1001.
7) 3-Phospho-D-glyceroyl phosphate <=> 3-Phospho-D-glycerate. ATP + 3-Phospho-D-glycerate <=> ADP + 3-Phospho-D-glyceroyl phosphate (R01512, EC 2.7.2.3). Catalysed by phosphoglycerate kinase: Igni_0274.
Alternative to steps 6-7: D-Glyceraldehyde 3-phosphate => 3-Phospho-D-glycerate. D-Glyceraldehyde 3-phosphate + H2O + 2 Oxidized ferredoxin <=> 3-Phospho-D-glycerate + 2 H+ + 2 Reduced ferredoxin (R07159, EC 1.2.7.6). Catalysed by glyceraldehyde-3-phosphate dehydrogenase (ferredoxin): Igni_0296.
8) 3-Phospho-D-glycerate <=> 2-Phospho-D-glycerate. 2-Phospho-D-glycerate <=> 3-Phospho-D-glycerate (R01518, EC 5.4.2.12). Catalysed by 2,3-bisphosphoglycerate-independent phosphoglycerate mutase: Igni_1374.
9) 2-Phospho-D-glycerate <=> Phosphoenolpyruvate. 2-Phospho-D-glycerate <=> Phosphoenolpyruvate + H2O (R00658, EC 4.2.1.11). Catalysed by enolase 1/2/3: Igni_1007.
10) Phosphoenolpyruvate => Pyruvate. Reaction R00200. No gene is listed for this step.

[Further reactions]
D-Fructose 1,6-bisphosphate => D-Fructose 6-phosphate. D-Fructose 1,6-bisphosphate + H2O <=> D-Fructose 6-phosphate + Orthophosphate (R00762, EC 3.1.3.11). Catalysed by fructose 1,6-bisphosphate aldolase/phosphatase: Igni_0363.
Pyruvate <=> Acetyl-CoA. 2 Reduced ferredoxin + Acetyl-CoA + CO2 + 2 H+ <=> 2 Oxidized ferredoxin + Pyruvate + CoA (R01196, EC 1.2.7.1, 1.2.7.11). Catalysed by pyruvate ferredoxin oxidoreductase alpha subunit: Igni_1258; pyruvate ferredoxin oxidoreductase beta subunit: Igni_1259; pyruvate ferredoxin oxidoreductase delta subunit: Igni_1257; pyruvate ferredoxin oxidoreductase gamma subunit: Igni_1256; 2-oxoglutarate/2-oxoacid ferredoxin oxidoreductase subunit alpha: Igni_1078; 2-oxoglutarate/2-oxoacid ferredoxin oxidoreductase subunit beta: Igni_1077.
beta-D-Glucose => beta-D-Glucose 6-phosphate. ATP + beta-D-Glucose <=> ADP + beta-D-Glucose 6-phosphate (R01600, EC 2.7.1.2). Catalysed by glucokinase: Igni_1361.
alpha-D-Glucose 6-phosphate <=> beta-D-Glucose 6-phosphate (R02739, EC 5.3.1.9). Catalysed by glucose-6-phosphate isomerase, archaeal: Igni_0415.
alpha-D-Glucose 6-phosphate <=> beta-D-Fructose 6-phosphate (R02740, EC 5.3.1.9). Catalysed by glucose-6-phosphate isomerase, archaeal: Igni_0415.
Pyruvate <=> Phosphoenolpyruvate. ATP + Pyruvate + H2O <=> AMP + Phosphoenolpyruvate + Orthophosphate (R00199, EC 2.7.9.2). Catalysed by pyruvate, water dikinase: Igni_1113.
Acetyl-CoA => Acetate. ATP + Acetate + CoA <=> ADP + Acetyl-CoA + Orthophosphate (R00229, EC 6.2.1.13). Catalysed by acetate---CoA ligase (ADP-forming) subunit beta: Igni_0385.
Acetate => Acetyl-CoA. ATP + Acetate + CoA <=> AMP + Diphosphate + Acetyl-CoA (R00235, EC 6.2.1.1). Catalysed by acetyl-CoA synthetase: Igni_0256.
D-Glucose 1-phosphate <=> alpha-D-Glucose 6-phosphate (R00959, EC 5.4.2.2). Catalysed by phosphomannomutase / phosphoglucomutase: Igni_0885.

[Compounds on the reference map, across all species]
Pyruvate; Acetyl-CoA; D-Glucose; Acetate; Oxaloacetate; Thiamin diphosphate; Phosphoenolpyruvate; Acetaldehyde; D-Fructose 6-phosphate; D-Glucose 1-phosphate; Glycerone phosphate; D-Glyceraldehyde 3-phosphate; (S)-Lactate; 3-Phospho-D-glycerate; beta-D-Glucose; 3-Phospho-D-glyceroyl phosphate; alpha-D-Glucose; D-Fructose 1,6-bisphosphate; Ethanol; 2-Phospho-D-glycerate; alpha-D-Glucose 6-phosphate; 2,3-Bisphospho-D-glycerate; beta-D-Glucose 6-phosphate; Salicin; 2-(alpha-Hydroxyethyl)thiamine diphosphate; Arbutin; Arbutin 6-phosphate; Salicin 6-phosphate; Enzyme N6-(lipoyl)lysine; Enzyme N6-(dihydrolipoyl)lysine; [Dihydrolipoyllysine-residue acetyltransferase] S-acetyldihydrolipoyllysine

Name of this pathway: Glycolysis / Gluconeogenesis - Ignicoccus hospitalis
KEGG pathway iho00010
Class: Metabolism > Carbohydrate metabolism

Glycolysis is the process of converting glucose into pyruvate and generating small amounts of ATP (energy) and NADH (reducing power). It is a central pathway that produces important precursor metabolites: six-carbon compounds of glucose-6P and fructose-6P and three-carbon compounds of glycerone-P, glyceraldehyde-3P, glycerate-3P, phosphoenolpyruvate, and pyruvate. Acetyl-CoA, another important precursor metabolite, is produced by oxidative decarboxylation of pyruvate. When the enzyme genes of this pathway are examined in completely sequenced genomes, the reaction steps of three-carbon compounds from glycerone-P to pyruvate form a conserved core module, which is found in almost all organisms and which sometimes contains operon structures in bacterial genomes. Gluconeogenesis is a synthesis pathway of glucose from noncarbohydrate precursors. It is essentially a reversal of glycolysis with minor variations of alternative paths.

[Modules complete in this genome]
Pyruvate oxidation, pyruvate => acetyl-CoA (M00307)

[Related pathways]
Citrate cycle (TCA cycle); Pentose phosphate pathway; Starch and sucrose metabolism; Pyruvate metabolism; Propanoate metabolism; Carbon fixation by Calvin cycle
